Neurodevelopmental Disorder with Poor Language and Loss of Hand Skills
Mus musculus, Rat Genome Database disease ontology annotations

An autosomal dominant disorder characterized by developmental stagnation or regression apparent in the first years of life and manifest as loss of purposeful hand movements, loss of language, and intellectual disability. (OMIM)

Identifier: DOID:9009154
Synonyms: NDPLHS
Parent terms: is a syndromic intellectual disability; is a syndrome
Evidence codes: ISO sequence orthology

Genes annotated directly (1):
- Gabbr2 (gamma-aminobutyric acid type B receptor subunit 2): ISO from OMIM; ISO from ClinVar PMID:25741868
